Sulfur relay system - Lactobacillus gallinarum
KEGG pathway lgl04122
Organism: Lactobacillus gallinarum (Prokaryotes > Bacteria > Bacilli > Lactobacillus)
Derived from the reference map by orthology, which does not show that the pathway is active here.
Class: Genetic Information Processing > Folding, sorting and degradation

Interactions and regulation (reference wiring, genes placed by orthology)
AO203_04555 [iscS]/AO203_06735 [iscS]/AO203_07085 [iscS] activates AO203_06740 [thiI].

Genes
AO203_04555: cysteine desulfurase [K04487; EC 2.8.1.7]
AO203_06735: aminotransferase V [K04487; EC 2.8.1.7]
AO203_07085: cysteine desulfurase [K04487; EC 2.8.1.7]
AO203_07095: tRNA-specific 2-thiouridylase [K00566; EC 2.8.1.13]
AO203_06740: thiamine biosynthesis protein ThiI [K03151; EC 2.8.1.4]
